One subsystem of Lelliottia_amnigena_S43_bc43_testmultiplegenomes (TheMEMOLab/SalmonMicrobialGenomeAtlas_SMGA), a genome-scale metabolic model of Lelliottia amnigena: 119 reactions and 28 genes (part 2 of 2).

- ATP + CoA + tetradecanoate (n-C14:0) -> AMP + Diphosphate + Tetradecanoyl-CoA (n-C14:0CoA) in the cytosol. Fatty-Acid- Coenzyme A Ligase (Tetradecanoate), encoded by Lelliottia_amnigena_S43_bc43__testmultiplegenomes.RAST.CDS.7803 or Lelliottia_amnigena_S43_bc43__testmultiplegenomes.RAST.CDS.7805 or Lelliottia_amnigena_S43_bc43__testmultiplegenomes.RAST.CDS.7804 or Lelliottia_amnigena_S43_bc43__testmultiplegenomes.RAST.CDS.2400.
- ATP + CoA + Hexadecanoate (n-C16:0) -> AMP + Palmitoyl-CoA (n-C16:0CoA) + Diphosphate in the cytosol. C160 Fatty Acid Activation, encoded by Lelliottia_amnigena_S43_bc43__testmultiplegenomes.RAST.CDS.7805 or Lelliottia_amnigena_S43_bc43__testmultiplegenomes.RAST.CDS.7804 or Lelliottia_amnigena_S43_bc43__testmultiplegenomes.RAST.CDS.2400 or Lelliottia_amnigena_S43_bc43__testmultiplegenomes.RAST.CDS.7803.
- ATP + CoA + Hexadecenoate (n-C16:1) <-> AMP + Hexadecenoyl-CoA (n-C16:1CoA) + Diphosphate in the cytosol. Fatty-Acid- Coenzyme A Ligase (Hexadecenoate), encoded by Lelliottia_amnigena_S43_bc43__testmultiplegenomes.RAST.CDS.2400 or Lelliottia_amnigena_S43_bc43__testmultiplegenomes.RAST.CDS.7805 or Lelliottia_amnigena_S43_bc43__testmultiplegenomes.RAST.CDS.7804 or Lelliottia_amnigena_S43_bc43__testmultiplegenomes.RAST.CDS.7803.
- ATP + CoA + octadecanoate (n-C18:0) -> AMP + Diphosphate + Stearoyl-CoA (n-C18:0CoA) in the cytosol. C180 Fatty Acid Activation, encoded by Lelliottia_amnigena_S43_bc43__testmultiplegenomes.RAST.CDS.7804 or Lelliottia_amnigena_S43_bc43__testmultiplegenomes.RAST.CDS.7805 or Lelliottia_amnigena_S43_bc43__testmultiplegenomes.RAST.CDS.2400 or Lelliottia_amnigena_S43_bc43__testmultiplegenomes.RAST.CDS.7803.
- ATP + CoA + octadecenoate (n-C18:1) -> AMP + Octadecenoyl-CoA (n-C18:1CoA) + Diphosphate in the cytosol. C181 Fatty Acid Activation, encoded by Lelliottia_amnigena_S43_bc43__testmultiplegenomes.RAST.CDS.7803 or Lelliottia_amnigena_S43_bc43__testmultiplegenomes.RAST.CDS.7804 or Lelliottia_amnigena_S43_bc43__testmultiplegenomes.RAST.CDS.7805 or Lelliottia_amnigena_S43_bc43__testmultiplegenomes.RAST.CDS.2400.
- ATP + CoA + Fatty acid (Anteiso-C15:0) <-> fa4coa,Anteiso-C15:0 CoA Anteisopentadecanoyl-CoA + AMP + Diphosphate in the cytosol. fatty-acid--CoA ligase (ANTEISO15), encoded by Lelliottia_amnigena_S43_bc43__testmultiplegenomes.RAST.CDS.2400 or Lelliottia_amnigena_S43_bc43__testmultiplegenomes.RAST.CDS.7805 or Lelliottia_amnigena_S43_bc43__testmultiplegenomes.RAST.CDS.7804 or Lelliottia_amnigena_S43_bc43__testmultiplegenomes.RAST.CDS.7803.
- ATP + CoA + Fatty acid (Anteiso-C17:0) <-> fa12coa,Anteiso-C17:0 CoA Anteisoheptadecanoyl-CoA + AMP + Diphosphate in the cytosol. fatty-acid--CoA ligase (ANTEISO17), encoded by Lelliottia_amnigena_S43_bc43__testmultiplegenomes.RAST.CDS.7803 or Lelliottia_amnigena_S43_bc43__testmultiplegenomes.RAST.CDS.2400 or Lelliottia_amnigena_S43_bc43__testmultiplegenomes.RAST.CDS.7805 or Lelliottia_amnigena_S43_bc43__testmultiplegenomes.RAST.CDS.7804.
- ATP + CoA + Fatty acid (Iso-C14:0) <-> AMP + fa1coa,Iso-C14:0 CoA Isotetradecanoyl-CoA + Diphosphate in the cytosol. fatty-acid--CoA ligase (ISO14), encoded by Lelliottia_amnigena_S43_bc43__testmultiplegenomes.RAST.CDS.7803 or Lelliottia_amnigena_S43_bc43__testmultiplegenomes.RAST.CDS.7804 or Lelliottia_amnigena_S43_bc43__testmultiplegenomes.RAST.CDS.7805 or Lelliottia_amnigena_S43_bc43__testmultiplegenomes.RAST.CDS.2400.
- ATP + CoA + Fatty acid (Iso-C15:0) <-> AMP + fa3coa,Iso-C15:0 CoA Isopentadecanoyl-CoA + Diphosphate in the cytosol. fatty-acid--CoA ligase (ISO15), encoded by Lelliottia_amnigena_S43_bc43__testmultiplegenomes.RAST.CDS.7803 or Lelliottia_amnigena_S43_bc43__testmultiplegenomes.RAST.CDS.7805 or Lelliottia_amnigena_S43_bc43__testmultiplegenomes.RAST.CDS.7804 or Lelliottia_amnigena_S43_bc43__testmultiplegenomes.RAST.CDS.2400.
- ATP + CoA + Fatty acid (iso-C16:0) <-> AMP + fa6coa,Iso-C16:0 CoA Isohexadecanoyl-CoA + Diphosphate in the cytosol. fatty-acid--CoA ligase (ISO16), encoded by Lelliottia_amnigena_S43_bc43__testmultiplegenomes.RAST.CDS.7803 or Lelliottia_amnigena_S43_bc43__testmultiplegenomes.RAST.CDS.2400 or Lelliottia_amnigena_S43_bc43__testmultiplegenomes.RAST.CDS.7804 or Lelliottia_amnigena_S43_bc43__testmultiplegenomes.RAST.CDS.7805.
- ATP + CoA + Fatty acid (Iso-C17:0) <-> AMP + fa11coa, Iso-C17:0 CoA Isoheptadecanoyl-CoA + Diphosphate in the cytosol. fatty-acid--CoA ligase (ISO17), encoded by Lelliottia_amnigena_S43_bc43__testmultiplegenomes.RAST.CDS.7803 or Lelliottia_amnigena_S43_bc43__testmultiplegenomes.RAST.CDS.7804 or Lelliottia_amnigena_S43_bc43__testmultiplegenomes.RAST.CDS.7805 or Lelliottia_amnigena_S43_bc43__testmultiplegenomes.RAST.CDS.2400.
- Acetoacetyl-CoA + H+ + NADH <-> (S)-3-hydroxybutanoyl-CoA(4-) + NAD+ in the cytosol. 3-hydroxyacyl-CoA dehydrogenase (acetoacetyl-CoA) (EC 1.1.1.35), encoded by (Lelliottia_amnigena_S43_bc43__testmultiplegenomes.RAST.CDS.4766 or Lelliottia_amnigena_S43_bc43__testmultiplegenomes.RAST.CDS.2559 or Lelliottia_amnigena_S43_bc43__testmultiplegenomes.RAST.CDS.2556 or Lelliottia_amnigena_S43_bc43__testmultiplegenomes.RAST.CDS.2555 or Lelliottia_amnigena_S43_bc43__testmultiplegenomes.RAST.CDS.2558 or Lelliottia_amnigena_S43_bc43__testmultiplegenomes.RAST.CDS.4765 or Lelliottia_amnigena_S43_bc43__testmultiplegenomes.RAST.CDS.2557 or Lelliottia_amnigena_S43_bc43__testmultiplegenomes.RAST.CDS.4764 or Lelliottia_amnigena_S43_bc43__testmultiplegenomes.RAST.CDS.4769) or (Lelliottia_amnigena_S43_bc43__testmultiplegenomes.RAST.CDS.4766 or Lelliottia_amnigena_S43_bc43__testmultiplegenomes.RAST.CDS.2555 or Lelliottia_amnigena_S43_bc43__testmultiplegenomes.RAST.CDS.2559 or Lelliottia_amnigena_S43_bc43__testmultiplegenomes.RAST.CDS.2556 or Lelliottia_amnigena_S43_bc43__testmultiplegenomes.RAST.CDS.2558 or Lelliottia_amnigena_S43_bc43__testmultiplegenomes.RAST.CDS.4765 or Lelliottia_amnigena_S43_bc43__testmultiplegenomes.RAST.CDS.4764 or Lelliottia_amnigena_S43_bc43__testmultiplegenomes.RAST.CDS.4769 or Lelliottia_amnigena_S43_bc43__testmultiplegenomes.RAST.CDS.2557).
- (S)-3-hydroxybutanoyl-CoA(4-) <-> crotonoyl-CoA(4-) + H2O in the cytosol. 3-hydroxyacyl-CoA dehydratase (3-hydroxybutanoyl-CoA) (EC 4.2.1.150, 4.2.1.17, 4.2.1.55), encoded by Lelliottia_amnigena_S43_bc43__testmultiplegenomes.RAST.CDS.2559 or Lelliottia_amnigena_S43_bc43__testmultiplegenomes.RAST.CDS.2556 or Lelliottia_amnigena_S43_bc43__testmultiplegenomes.RAST.CDS.2555 or Lelliottia_amnigena_S43_bc43__testmultiplegenomes.RAST.CDS.2558 or Lelliottia_amnigena_S43_bc43__testmultiplegenomes.RAST.CDS.4766 or Lelliottia_amnigena_S43_bc43__testmultiplegenomes.RAST.CDS.2557 or Lelliottia_amnigena_S43_bc43__testmultiplegenomes.RAST.CDS.4769 or Lelliottia_amnigena_S43_bc43__testmultiplegenomes.RAST.CDS.4764 or Lelliottia_amnigena_S43_bc43__testmultiplegenomes.RAST.CDS.4765.
- 3-Oxohexanoyl-CoA + H+ + NADH <-> (S)-3-Hydroxyhexanoyl-CoA + NAD+ in the cytosol. 3-hydroxyacyl-CoA dehydrogenase (3-oxohexanoyl-CoA) (EC 1.1.1.211, 1.1.1.35), encoded by Lelliottia_amnigena_S43_bc43__testmultiplegenomes.RAST.CDS.2557 or Lelliottia_amnigena_S43_bc43__testmultiplegenomes.RAST.CDS.4764 or Lelliottia_amnigena_S43_bc43__testmultiplegenomes.RAST.CDS.4769 or Lelliottia_amnigena_S43_bc43__testmultiplegenomes.RAST.CDS.4765 or Lelliottia_amnigena_S43_bc43__testmultiplegenomes.RAST.CDS.2558 or Lelliottia_amnigena_S43_bc43__testmultiplegenomes.RAST.CDS.2559 or Lelliottia_amnigena_S43_bc43__testmultiplegenomes.RAST.CDS.2556 or Lelliottia_amnigena_S43_bc43__testmultiplegenomes.RAST.CDS.2555 or Lelliottia_amnigena_S43_bc43__testmultiplegenomes.RAST.CDS.4766.
- (3S)-3-Hydroxyadipyl-CoA + NAD+ -> H+ + NADH + 3-Oxoadipyl-CoA in the cytosol. 3-hydroxyadipyl-CoA dehydrogenase (NADH) (EC 1.1.1.157, 1.1.1.35), encoded by Lelliottia_amnigena_S43_bc43__testmultiplegenomes.RAST.CDS.4765 or Lelliottia_amnigena_S43_bc43__testmultiplegenomes.RAST.CDS.4764 or Lelliottia_amnigena_S43_bc43__testmultiplegenomes.RAST.CDS.4769 or Lelliottia_amnigena_S43_bc43__testmultiplegenomes.RAST.CDS.2557 or Lelliottia_amnigena_S43_bc43__testmultiplegenomes.RAST.CDS.4766 or Lelliottia_amnigena_S43_bc43__testmultiplegenomes.RAST.CDS.2558 or Lelliottia_amnigena_S43_bc43__testmultiplegenomes.RAST.CDS.2555 or Lelliottia_amnigena_S43_bc43__testmultiplegenomes.RAST.CDS.2559 or Lelliottia_amnigena_S43_bc43__testmultiplegenomes.RAST.CDS.2556.
- Acetyl-ACP + H+ + Malonyl-[acyl-carrier protein] -> acyl carrier protein + Acetoacetyl-ACP + CO2 in the cytosol. beta-ketoacyl-ACP synthase (EC 2.3.1.-, 2.3.1.179, 2.3.1.180), encoded by Lelliottia_amnigena_S43_bc43__testmultiplegenomes.RAST.CDS.7307.
- acyl carrier protein + ATP + tetradecenoate (n-C14:1) -> AMP + Diphosphate + cis-tetradec-7-enoyl-[acyl-carrier protein] (n-C14:1) in the cytosol. acyl-[acyl-carrier-protein] synthetase  (n-C14:1) (EC 6.2.1.20), encoded by Lelliottia_amnigena_S43_bc43__testmultiplegenomes.RAST.CDS.7306.
- acyl carrier protein + ATP + Hexadecanoate (n-C16:0) -> AMP + Palmitoyl-ACP (n-C16:0ACP) + Diphosphate in the cytosol. acyl-[acyl-carrier-protein] synthetase  (n-C16:0) (EC 6.2.1.20), encoded by (Lelliottia_amnigena_S43_bc43__testmultiplegenomes.RAST.CDS.3332 or Lelliottia_amnigena_S43_bc43__testmultiplegenomes.RAST.CDS.3333 or Lelliottia_amnigena_S43_bc43__testmultiplegenomes.RAST.CDS.3330 or Lelliottia_amnigena_S43_bc43__testmultiplegenomes.RAST.CDS.3331) or (Lelliottia_amnigena_S43_bc43__testmultiplegenomes.RAST.CDS.3333 or Lelliottia_amnigena_S43_bc43__testmultiplegenomes.RAST.CDS.3332 or Lelliottia_amnigena_S43_bc43__testmultiplegenomes.RAST.CDS.3330 or Lelliottia_amnigena_S43_bc43__testmultiplegenomes.RAST.CDS.3331).
- H+ + Malonyl-[acyl-carrier protein] + Palmitoyl-ACP (n-C16:0ACP) -> 3-Oxooctadecanoyl-[acyl-carrier protein] + acyl carrier protein + CO2 in the cytosol. 3-oxoacyl-[acyl-carrier-protein] synthase (n-C18:0) (EC 2.3.1.41), encoded by Lelliottia_amnigena_S43_bc43__testmultiplegenomes.RAST.CDS.7307.
- 3-Oxooctadecanoyl-[acyl-carrier protein] + H+ + NADPH <-> (R)-3-Hydroxyoctadecanoyl-[acyl-carrier protein] + NADP+ in the cytosol. 3-oxoacyl-[acyl-carrier-protein] reductase (n-C18:0) (EC 1.1.1.100), encoded by Lelliottia_amnigena_S43_bc43__testmultiplegenomes.RAST.CDS.1727 or Lelliottia_amnigena_S43_bc43__testmultiplegenomes.RAST.CDS.7305.
- (R)-3-Hydroxyoctadecanoyl-[acyl-carrier protein] -> H2O + trans-octadec-2-enoyl-[acyl-carrier protein] in the cytosol. 3-hydroxyacyl-[acyl-carrier-protein] dehydratase (n-C18:0) (EC 2.3.1.-, 4.2.1.-, 4.2.1.61), encoded by Lelliottia_amnigena_S43_bc43__testmultiplegenomes.RAST.CDS.5877.
- H+ + NADH + trans-octadec-2-enoyl-[acyl-carrier protein] -> NAD+ + Octadecanoyl-ACP (n-C18:0ACP) in the cytosol. enoyl-[acyl-carrier-protein] reductase (NADH) (n-C18:0) (EC 1.3.1.9), encoded by Lelliottia_amnigena_S43_bc43__testmultiplegenomes.RAST.CDS.2043 or Lelliottia_amnigena_S43_bc43__testmultiplegenomes.RAST.CDS.2044 or Lelliottia_amnigena_S43_bc43__testmultiplegenomes.RAST.CDS.2042.
- acyl carrier protein + ATP + Hexadecenoate (n-C16:1) -> AMP + cis-hexadec-9-enoyl-[acyl-carrier protein] (n-C16:1) + Diphosphate in the cytosol. acyl-[acyl-carrier-protein] synthetase  (n-C16:1), encoded by (Lelliottia_amnigena_S43_bc43__testmultiplegenomes.RAST.CDS.3330 or Lelliottia_amnigena_S43_bc43__testmultiplegenomes.RAST.CDS.3331 or Lelliottia_amnigena_S43_bc43__testmultiplegenomes.RAST.CDS.3333 or Lelliottia_amnigena_S43_bc43__testmultiplegenomes.RAST.CDS.3332) or Lelliottia_amnigena_S43_bc43__testmultiplegenomes.RAST.CDS.7306 or (Lelliottia_amnigena_S43_bc43__testmultiplegenomes.RAST.CDS.3332 or Lelliottia_amnigena_S43_bc43__testmultiplegenomes.RAST.CDS.3333 or Lelliottia_amnigena_S43_bc43__testmultiplegenomes.RAST.CDS.3331 or Lelliottia_amnigena_S43_bc43__testmultiplegenomes.RAST.CDS.3330).
- acyl carrier protein + ATP + laurate -> AMP + Dodecanoyl-ACP (n-C12:0ACP) + Diphosphate in the cytosol. acyl-[acyl-carrier-protein] synthetase  (n-C12:0) (EC 6.2.1.), encoded by Lelliottia_amnigena_S43_bc43__testmultiplegenomes.RAST.CDS.7306 or (Lelliottia_amnigena_S43_bc43__testmultiplegenomes.RAST.CDS.3330 or Lelliottia_amnigena_S43_bc43__testmultiplegenomes.RAST.CDS.3331 or Lelliottia_amnigena_S43_bc43__testmultiplegenomes.RAST.CDS.3333 or Lelliottia_amnigena_S43_bc43__testmultiplegenomes.RAST.CDS.3332) or (Lelliottia_amnigena_S43_bc43__testmultiplegenomes.RAST.CDS.3333 or Lelliottia_amnigena_S43_bc43__testmultiplegenomes.RAST.CDS.3332 or Lelliottia_amnigena_S43_bc43__testmultiplegenomes.RAST.CDS.3331 or Lelliottia_amnigena_S43_bc43__testmultiplegenomes.RAST.CDS.3330).
- Dodecanoyl-ACP (n-C12:0ACP) + H+ + Malonyl-[acyl-carrier protein] -> 3-Oxotetradecanoyl-[acyl-carrier protein] + acyl carrier protein + CO2 in the cytosol. 3-oxoacyl-[acyl-carrier-protein] synthase (n-C14:0) (EC 2.3.1.86), encoded by Lelliottia_amnigena_S43_bc43__testmultiplegenomes.RAST.CDS.7307.
- 3-Oxotetradecanoyl-[acyl-carrier protein] + H+ + NADPH <-> (R)-3-Hydroxytetradecanoyl-[acyl-carrier protein] + NADP+ in the cytosol. 3-oxoacyl-[acyl-carrier-protein] reductase (n-C14:0) (EC 1.1.1.100, 2.3.1.-, 2.3.1.85), encoded by Lelliottia_amnigena_S43_bc43__testmultiplegenomes.RAST.CDS.7305 or Lelliottia_amnigena_S43_bc43__testmultiplegenomes.RAST.CDS.1727.
- (R)-3-Hydroxytetradecanoyl-[acyl-carrier protein] -> H2O + trans-Tetradec-2-enoyl-[acyl-carrier protein] in the cytosol. 3-hydroxyacyl-[acyl-carrier-protein] dehydratase (n-C14:0) (EC 2.3.1.-, 2.3.1.85, 2.3.1.86), encoded by Lelliottia_amnigena_S43_bc43__testmultiplegenomes.RAST.CDS.7051.
- H+ + NADH + trans-Tetradec-2-enoyl-[acyl-carrier protein] -> Myristoyl-ACP (n-C14:0ACP) + NAD+ in the cytosol. enoyl-[acyl-carrier-protein] reductase (NADH) (n-C14:0) (EC 2.3.1.-), encoded by Lelliottia_amnigena_S43_bc43__testmultiplegenomes.RAST.CDS.2043 or Lelliottia_amnigena_S43_bc43__testmultiplegenomes.RAST.CDS.2044 or Lelliottia_amnigena_S43_bc43__testmultiplegenomes.RAST.CDS.2042.
- H+ + Malonyl-[acyl-carrier protein] + Myristoyl-ACP (n-C14:0ACP) -> 3-Oxohexadecanoyl-[acyl-carrier protein] + acyl carrier protein + CO2 in the cytosol. 3-oxoacyl-[acyl-carrier-protein] synthase (n-C16:0) (EC 2.3.1.86), encoded by Lelliottia_amnigena_S43_bc43__testmultiplegenomes.RAST.CDS.7307.
- 3-Oxohexadecanoyl-[acyl-carrier protein] + H+ + NADPH <-> R-3-hydroxypalmitoyl-[acyl-carrier protein] + NADP+ in the cytosol. 3-oxoacyl-[acyl-carrier-protein] reductase (n-C16:0) (EC 1.1.1.100, 2.3.1.-, 2.3.1.85), encoded by Lelliottia_amnigena_S43_bc43__testmultiplegenomes.RAST.CDS.7305 or Lelliottia_amnigena_S43_bc43__testmultiplegenomes.RAST.CDS.1727.
- R-3-hydroxypalmitoyl-[acyl-carrier protein] -> H2O + trans-Hexadec-2-enoyl-[acyl-carrier protein] in the cytosol. 3-hydroxyacyl-[acyl-carrier-protein] dehydratase (n-C16:0) (EC 2.3.1.-, 2.3.1.85, 2.3.1.86), encoded by Lelliottia_amnigena_S43_bc43__testmultiplegenomes.RAST.CDS.5877 or Lelliottia_amnigena_S43_bc43__testmultiplegenomes.RAST.CDS.7051.
- H+ + NADH + trans-Hexadec-2-enoyl-[acyl-carrier protein] -> NAD+ + Palmitoyl-ACP (n-C16:0ACP) in the cytosol. enoyl-[acyl-carrier-protein] reductase (NADH) (n-C16:0) (EC 1.3.1.9), encoded by Lelliottia_amnigena_S43_bc43__testmultiplegenomes.RAST.CDS.2044 or Lelliottia_amnigena_S43_bc43__testmultiplegenomes.RAST.CDS.2043 or Lelliottia_amnigena_S43_bc43__testmultiplegenomes.RAST.CDS.2042.
- acyl carrier protein + ATP + Decanoate (n-C10:0) -> AMP + Decanoyl-ACP (n-C10:0ACP) + Diphosphate in the cytosol. acyl-[acyl-carrier-protein] synthetase  (n-C10:0) (EC 6.2.1.20), encoded by (Lelliottia_amnigena_S43_bc43__testmultiplegenomes.RAST.CDS.3331 or Lelliottia_amnigena_S43_bc43__testmultiplegenomes.RAST.CDS.3330 or Lelliottia_amnigena_S43_bc43__testmultiplegenomes.RAST.CDS.3333 or Lelliottia_amnigena_S43_bc43__testmultiplegenomes.RAST.CDS.3332) or Lelliottia_amnigena_S43_bc43__testmultiplegenomes.RAST.CDS.7306 or (Lelliottia_amnigena_S43_bc43__testmultiplegenomes.RAST.CDS.3333 or Lelliottia_amnigena_S43_bc43__testmultiplegenomes.RAST.CDS.3332 or Lelliottia_amnigena_S43_bc43__testmultiplegenomes.RAST.CDS.3330 or Lelliottia_amnigena_S43_bc43__testmultiplegenomes.RAST.CDS.3331).
- Decanoyl-ACP (n-C10:0ACP) + H+ + Malonyl-[acyl-carrier protein] -> 3-Oxododecanoyl-[acyl-carrier protein] + acyl carrier protein + CO2 in the cytosol. 3-oxoacyl-[acyl-carrier-protein] synthase (n-C12:0) (EC 2.3.1.86), encoded by Lelliottia_amnigena_S43_bc43__testmultiplegenomes.RAST.CDS.7307.
- 3-Oxododecanoyl-[acyl-carrier protein] + H+ + NADPH <-> (R)-3-Hydroxydodecanoyl-[acyl-carrier protein] + NADP+ in the cytosol. 3-oxoacyl-[acyl-carrier-protein] reductase (n-C12:0) (EC 1.1.1.100, 2.3.1.-, 2.3.1.85), encoded by Lelliottia_amnigena_S43_bc43__testmultiplegenomes.RAST.CDS.7305 or Lelliottia_amnigena_S43_bc43__testmultiplegenomes.RAST.CDS.1727.
- (R)-3-Hydroxydodecanoyl-[acyl-carrier protein] -> H2O + trans-Dodec-2-enoyl-[acyl-carrier protein] in the cytosol. 3-hydroxyacyl-[acyl-carrier-protein] dehydratase (n-C12:0) (EC 2.3.1.-, 2.3.1.85, 2.3.1.86), encoded by Lelliottia_amnigena_S43_bc43__testmultiplegenomes.RAST.CDS.5877 or Lelliottia_amnigena_S43_bc43__testmultiplegenomes.RAST.CDS.7051.
- H+ + NADH + trans-Dodec-2-enoyl-[acyl-carrier protein] -> Dodecanoyl-ACP (n-C12:0ACP) + NAD+ in the cytosol. enoyl-[acyl-carrier-protein] reductase (NADH) (n-C12:0) (EC 2.3.1.-), encoded by Lelliottia_amnigena_S43_bc43__testmultiplegenomes.RAST.CDS.2042 or Lelliottia_amnigena_S43_bc43__testmultiplegenomes.RAST.CDS.2043 or Lelliottia_amnigena_S43_bc43__testmultiplegenomes.RAST.CDS.2044.
- acyl carrier protein + ATP + octanoate (n-C8:0) -> AMP + Octanoyl-ACP (n-C8:0ACP) + Diphosphate in the cytosol. acyl-[acyl-carrier-protein] synthetase  (n-C8:0) (EC 6.2.1.), encoded by (Lelliottia_amnigena_S43_bc43__testmultiplegenomes.RAST.CDS.3332 or Lelliottia_amnigena_S43_bc43__testmultiplegenomes.RAST.CDS.3333 or Lelliottia_amnigena_S43_bc43__testmultiplegenomes.RAST.CDS.3330 or Lelliottia_amnigena_S43_bc43__testmultiplegenomes.RAST.CDS.3331) or (Lelliottia_amnigena_S43_bc43__testmultiplegenomes.RAST.CDS.3331 or Lelliottia_amnigena_S43_bc43__testmultiplegenomes.RAST.CDS.3330 or Lelliottia_amnigena_S43_bc43__testmultiplegenomes.RAST.CDS.3332 or Lelliottia_amnigena_S43_bc43__testmultiplegenomes.RAST.CDS.3333).
- H+ + Malonyl-[acyl-carrier protein] + Octanoyl-ACP (n-C8:0ACP) -> 3-Oxodecanoyl-[acyl-carrier protein] + acyl carrier protein + CO2 in the cytosol. 3-oxoacyl-[acyl-carrier-protein] synthase (n-C10:0) (EC 2.3.1.86), encoded by Lelliottia_amnigena_S43_bc43__testmultiplegenomes.RAST.CDS.7307.
- 3-Oxodecanoyl-[acyl-carrier protein] + H+ + NADPH <-> (R)-3-Hydroxydecanoyl-[acyl-carrier protein] + NADP+ in the cytosol. 3-oxoacyl-[acyl-carrier-protein] reductase (n-C10:0) (EC 1.1.1.100, 2.3.1.-, 2.3.1.85), encoded by Lelliottia_amnigena_S43_bc43__testmultiplegenomes.RAST.CDS.7305 or Lelliottia_amnigena_S43_bc43__testmultiplegenomes.RAST.CDS.1727.
- (R)-3-Hydroxydecanoyl-[acyl-carrier protein] -> H2O + trans-Dec-2-enoyl-[acyl-carrier protein] in the cytosol. 3-hydroxyacyl-[acyl-carrier-protein] dehydratase (n-C10:0) (EC 2.3.1.-, 2.3.1.85, 2.3.1.86), encoded by Lelliottia_amnigena_S43_bc43__testmultiplegenomes.RAST.CDS.7051.
- H+ + NADH + trans-Dec-2-enoyl-[acyl-carrier protein] -> Decanoyl-ACP (n-C10:0ACP) + NAD+ in the cytosol. enoyl-[acyl-carrier-protein] reductase (NADH) (n-C10:0) (EC 2.3.1.-), encoded by Lelliottia_amnigena_S43_bc43__testmultiplegenomes.RAST.CDS.2042 or Lelliottia_amnigena_S43_bc43__testmultiplegenomes.RAST.CDS.2044 or Lelliottia_amnigena_S43_bc43__testmultiplegenomes.RAST.CDS.2043.
- Acetoacetyl-ACP + H+ + NADPH <-> (3R)-3-Hydroxyacyl-[acyl-carrier protein] + NADP+ in the cytosol. 3-oxoacyl-[acyl-carrier-protein] reductase (n-C4:0) (EC 1.1.1.100), encoded by Lelliottia_amnigena_S43_bc43__testmultiplegenomes.RAST.CDS.7305 or Lelliottia_amnigena_S43_bc43__testmultiplegenomes.RAST.CDS.1727.
- (3R)-3-Hydroxyacyl-[acyl-carrier protein] -> But-2-enoyl-[acyl-carrier protein] + H2O in the cytosol. 3-hydroxyacyl-[acyl-carrier-protein] dehydratase (n-C4:0) (EC 4.2.1.58), encoded by Lelliottia_amnigena_S43_bc43__testmultiplegenomes.RAST.CDS.7051.
- But-2-enoyl-[acyl-carrier protein] + H+ + NADH -> Butyryl-ACP (n-C4:0ACP) + NAD+ in the cytosol. enoyl-[acyl-carrier-protein] reductase (NADH) (n-C4:0) (EC 2.3.1.-), encoded by Lelliottia_amnigena_S43_bc43__testmultiplegenomes.RAST.CDS.2042 or Lelliottia_amnigena_S43_bc43__testmultiplegenomes.RAST.CDS.2043 or Lelliottia_amnigena_S43_bc43__testmultiplegenomes.RAST.CDS.2044.
- Butyryl-ACP (n-C4:0ACP) + H+ + Malonyl-[acyl-carrier protein] -> 3-Oxohexanoyl-[acyl-carrier protein] + acyl carrier protein + CO2 in the cytosol. 3-oxoacyl-[acyl-carrier-protein] synthase (n-C6:0) (EC 2.3.1.86), encoded by Lelliottia_amnigena_S43_bc43__testmultiplegenomes.RAST.CDS.7307.
- 3-Oxohexanoyl-[acyl-carrier protein] + H+ + NADPH <-> (R)-3-Hydroxyhexanoyl-[acyl-carrier protein] + NADP+ in the cytosol. 3-oxoacyl-[acyl-carrier-protein] reductase (n-C6:0) (EC 1.1.1.100, 2.3.1.-, 2.3.1.85), encoded by Lelliottia_amnigena_S43_bc43__testmultiplegenomes.RAST.CDS.7305 or Lelliottia_amnigena_S43_bc43__testmultiplegenomes.RAST.CDS.1727.
- (R)-3-Hydroxyhexanoyl-[acyl-carrier protein] -> H2O + trans-Hex-2-enoyl-[acyl-carrier protein] in the cytosol. 3-hydroxyacyl-[acyl-carrier-protein] dehydratase (n-C6:0) (EC 2.3.1.-, 2.3.1.85, 2.3.1.86), encoded by Lelliottia_amnigena_S43_bc43__testmultiplegenomes.RAST.CDS.5877 or Lelliottia_amnigena_S43_bc43__testmultiplegenomes.RAST.CDS.7051.
- H+ + NADH + trans-Hex-2-enoyl-[acyl-carrier protein] -> Hexanoyl-ACP (n-C6:0ACP) + NAD+ in the cytosol. enoyl-[acyl-carrier-protein] reductase (NADH) (n-C6:0) (EC 2.3.1.-), encoded by Lelliottia_amnigena_S43_bc43__testmultiplegenomes.RAST.CDS.2043 or Lelliottia_amnigena_S43_bc43__testmultiplegenomes.RAST.CDS.2044 or Lelliottia_amnigena_S43_bc43__testmultiplegenomes.RAST.CDS.2042.
- H+ + Hexanoyl-ACP (n-C6:0ACP) + Malonyl-[acyl-carrier protein] -> 3-Oxooctanoyl-[acyl-carrier protein] + acyl carrier protein + CO2 in the cytosol. 3-oxoacyl-[acyl-carrier-protein] synthase (n-C8:0) (EC 2.3.1.86), encoded by Lelliottia_amnigena_S43_bc43__testmultiplegenomes.RAST.CDS.7307.
- 3-Oxooctanoyl-[acyl-carrier protein] + H+ + NADPH <-> (R)-3-Hydroxyoctanoyl-[acyl-carrier protein] + NADP+ in the cytosol. 3-oxoacyl-[acyl-carrier-protein] reductase (n-C8:0) (EC 1.1.1.100, 2.3.1.-, 2.3.1.85), encoded by Lelliottia_amnigena_S43_bc43__testmultiplegenomes.RAST.CDS.7305 or Lelliottia_amnigena_S43_bc43__testmultiplegenomes.RAST.CDS.1727.
- (R)-3-Hydroxyoctanoyl-[acyl-carrier protein] -> H2O + trans-Oct-2-enoyl-[acyl-carrier protein] in the cytosol. 3-hydroxyacyl-[acyl-carrier-protein] dehydratase (n-C8:0) (EC 2.3.1.-, 2.3.1.85, 2.3.1.86), encoded by Lelliottia_amnigena_S43_bc43__testmultiplegenomes.RAST.CDS.5877 or Lelliottia_amnigena_S43_bc43__testmultiplegenomes.RAST.CDS.7051.
- H+ + NADH + trans-Oct-2-enoyl-[acyl-carrier protein] -> NAD+ + Octanoyl-ACP (n-C8:0ACP) in the cytosol. enoyl-[acyl-carrier-protein] reductase (NADH) (n-C8:0) (EC 2.3.1.-), encoded by Lelliottia_amnigena_S43_bc43__testmultiplegenomes.RAST.CDS.2042 or Lelliottia_amnigena_S43_bc43__testmultiplegenomes.RAST.CDS.2043 or Lelliottia_amnigena_S43_bc43__testmultiplegenomes.RAST.CDS.2044.

Subsystem: Fatty acid synthesis